Synthesis of IPs in the ER lumen

Organism: Danio rerio
Source: Reactome R-DRE-1855231; GO: inositol phosphate metabolic process (GO:0043647)

Inferred computationally, by protein orthology, from the curated human pathway; names of forms and residue numbers follow that pathway's proteins.

PMID: 9923613, 10087200, 15979280, 1653239

Part of: Inositol phosphate metabolism

Steps, following the curated links (steps without a link are placed after those that make their inputs):

Step 1. IP6 is dephosphorylated to I(1,2,4,5,6)P5 by MINPP1 in the ER lumen
IP6 + H2O -> Pi + I(1,2,4,5,6)P5
Location: endoplasmic reticulum lumen
Catalyst: minpp1b, inositol hexakisphosphate 3-phosphatase activity (EC 3.1.3.8)
Where:
  IP6 = myo-inositol hexakisphosphate(12-)
  I(1,2,4,5,6)P5 = 1D-myo-inositol 1,2,4,5,6-pentakisphosphate(10-)
PMID: 9923613, 10087200, 15979280, 1653239
Followed by: step 2

Step 2. I(1,3,4,5,6)P5 is dephosphorylated to I(1,4,5,6)P4 by MINPP1 in the ER lumen
I(1,3,4,5,6)P5 + H2O -> I(1,4,5,6)P4 + Pi
Location: endoplasmic reticulum lumen
Catalyst: minpp1b, inositol-1,3,4,5,6-pentakisphosphate 3-phosphatase activity (EC 3.1.3)
Where:
  I(1,3,4,5,6)P5 = myo-inositol 1,3,4,5,6-pentakisphosphate(10-)
  I(1,4,5,6)P4 = 1D-myo-inositol 1,4,5,6-tetrakisphosphate(8-)
PMID: 9923613, 10087200

Step 3. I(1,3,4,5)P4 is dephosphorylated to I(1,4,5)P3 by MINPP1 in the ER lumen
I(1,3,4,5)P4 + H2O -> Pi + IP3
Location: endoplasmic reticulum lumen
Catalyst: minpp1b, inositol-1,3,4,5-tetrakisphosphate 3-phosphatase activity
Where:
  I(1,3,4,5)P4 = 1D-myo-inositol 1,3,4,5-tetrakisphosphate(8-)
  IP3 = 1D-myo-inositol 1,4,5-trisphosphate(6-)
PMID: 9923613, 10087200

Members (1): minpp1b